Pathway: Selenocompound metabolism - Salpingoeca rosetta
KEGG pathway sre00450
Organism: Salpingoeca rosetta (Eukaryotes > Protists > other Opisthokonta > Choanoflagellates)
The steps and any description are KEGG's general ones. This genome's genes are matched to them by orthology.
Class: Metabolism > Metabolism of other amino acids

Reactions:
  L-Selenocysteine => L-Alanine + Hydrogen selenide. L-Selenocysteine + Reduced acceptor <=> Hydrogen selenide + L-Alanine + Acceptor (R03599, EC 4.4.1.16). Catalysed by selenocysteine lyase: PTSG_01112.
  Hydrogen selenide => Selenophosphoric acid. ATP + Hydrogen selenide + H2O <=> AMP + Selenophosphoric acid + Orthophosphate (R03595, EC 2.7.9.3). Catalysed by selenide, water dikinase: PTSG_03247.
  O-Phosphoseryl-tRNA(Sec) + Selenophosphoric acid => L-Selenocysteinyl-tRNA(Sec). O-Phosphoseryl-tRNA(Sec) + Selenophosphoric acid + H2O <=> L-Selenocysteinyl-tRNA(Sec) + 2 Orthophosphate (R08224, EC 2.9.1.2). Catalysed by O-phospho-L-seryl-tRNASec:L-selenocysteinyl-tRNA synthase: PTSG_08006.
  Selenate => Adenylyl selenate. ATP + Selenate <=> Diphosphate + Adenylyl selenate (R04929, EC 2.7.7.4). Catalysed by 3'-phosphoadenosine 5'-phosphosulfate synthase: PTSG_04127.
  Se-Methyl-L-selenocysteine => Methaneselenol. Se-Methyl-L-selenocysteine + H2O <=> Pyruvate + Ammonia + Methaneselenol (R09366, EC 4.4.1.1, 4.4.1.13). Catalysed by kynurenine---oxoglutarate transaminase / cysteine-S-conjugate beta-lyase / glutamine---phenylpyruvate transaminase: PTSG_07452; cystathionine gamma-lyase: PTSG_08968.
  Se-Methyl-L-selenocysteine => Methylselenopyruvate. Se-Methyl-L-selenocysteine + 4-Methylthio-2-oxobutanoic acid <=> Methylselenopyruvate + L-Methionine (R09373, EC 2.6.1.-). Catalysed by kynurenine---oxoglutarate transaminase / cysteine-S-conjugate beta-lyase / glutamine---phenylpyruvate transaminase: PTSG_07452.
  L-Selenocystathionine => Selenohomocysteine. L-Selenocystathionine + H2O <=> Selenohomocysteine + Ammonia + Pyruvate (R04941, EC 4.4.1.13). Catalysed by kynurenine---oxoglutarate transaminase / cysteine-S-conjugate beta-lyase / glutamine---phenylpyruvate transaminase: PTSG_07452.
  Selenohomocysteine => L-Selenomethionine. Selenohomocysteine + 5-Methyltetrahydropteroyltri-L-glutamate <=> L-Selenomethionine + Tetrahydropteroyltri-L-glutamate (R09365, EC 2.1.1.13). Catalysed by 5-methyltetrahydrofolate--homocysteine methyltransferase: PTSG_01727.
  L-Selenomethionine => Methaneselenol. L-Selenomethionine + H2O <=> Methaneselenol + Ammonia + 2-Oxobutanoate (R04770, EC 4.4.1.1). Catalysed by cystathionine gamma-lyase: PTSG_08968.
  L-Selenomethionine => Selenomethionyl-tRNA(Met). ATP + L-Selenomethionine + tRNA(Met) <=> AMP + Diphosphate + Selenomethionyl-tRNA(Met) (R04773, EC 6.1.1.10). Catalysed by methionyl-tRNA synthetase: PTSG_03376, PTSG_06498.
  Selenite => Hydrogen selenide. Hydrogen selenide + 3 NADP+ + 3 H2O <=> Selenite + 3 NADPH + 5 H+ (R03596, EC 1.8.1.9). Catalysed by thioredoxin reductase (NADPH): PTSG_04989; thioredoxin reductase (NADPH): PTSG_02301.
  L-Seryl-tRNA(Sec) => O-Phosphoseryl-tRNA(Sec). L-Seryl-tRNA(Sec) + ATP <=> O-Phosphoseryl-tRNA(Sec) + ADP (R08223, EC 2.7.1.164). Catalysed by O-phosphoseryl-tRNA(Sec) kinase: PTSG_02035.
  Methylselenic acid => Methaneselenol. 2 NADPH + 2 H+ + Methylselenic acid <=> 2 NADP+ + 2 H2O + Methaneselenol (R09372, EC 1.8.1.9). Catalysed by thioredoxin reductase (NADPH): PTSG_04989; thioredoxin reductase (NADPH): PTSG_02301.
